Ether lipid metabolism - Kribbella soli
KEGG pathway ksl00565
Organism: Kribbella soli (Prokaryotes > Bacteria > Actinomycetota > Kribbella)
Derived from the reference map by orthology, which does not show that the pathway is active here.
Class: Metabolism > Lipid metabolism

Reactions
O-1-Alk-1-enyl-2-acyl-sn-glycero-3-phosphoethanolamine => 1-Alkenyl-2-acylglycerol. O-1-Alk-1-enyl-2-acyl-sn-glycero-3-phosphoethanolamine + H2O <=> 1-Alkenyl-2-acylglycerol + Ethanolamine phosphate (R07381, EC 3.1.4.3). Catalysed by phospholipase C: OG809_22720, OG809_25980, OG809_28040, OG809_29685.
